Glycerophospholipid metabolism in Paenibacillus beijingensis DSM 24997
Subsystem of EMBL GEMs Paenibacillus beijingensis DSM 24997, a genome-scale metabolic model of Paenibacillus beijingensis DSM 24997. It holds 108 reactions and 15 genes.
The model file names no subsystems; reactions are grouped by the subsystem or pathway that their identifiers have in BiGG, VMH, KEGG or MetaCyc, so a group may be only a fragment of its pathway.

1. 2-acyl-glycerophospho-glycerol acyltransferase (n-C14:0)
   2-Acyl-sn-glycero-3-phosphoglycerol (n-C14:0) + ATP + Tetradecanoate (n-C14:0) -> AMP + Phosphatidylglycerol (ditetradecanoyl, n-C14:0) + Diphosphate  (cytosol)

2. Acyl-(acyl carrier protein):phosphate acyltransferase (C12:0)
   Dodecanoyl-ACP (n-C12:0ACP) + H+ + Phosphate -> Acyl carrier protein + Dodecanoly-phosphate (n-C12:0)  (cytosol)
   Genes: WP_045671951.1

3. Acyl-phosphate:glycerol-3-phosphate acyltransferase (C12:0)
   Dodecanoly-phosphate (n-C12:0) + Glycerol 3-phosphate -> 1-dodecanoyl-sn-glycerol 3-phosphate + H+ + Phosphate  (cytosol)
   Genes: WP_045672612.1

4. 1-tetradecanoyl-sn-glycerol 3-phosphate O-acyltransferase (n-C12:0), EC 2.3.1.51
   1-dodecanoyl-sn-glycerol 3-phosphate + Dodecanoyl-ACP (n-C12:0ACP) -> Acyl carrier protein + 1,2-didodecanoyl-sn-glycerol 3-phosphate  (cytosol)

5. CDP-diacylglycerol synthetase (n-C12:0), EC 2.7.7.41
   CTP + H+ + 1,2-didodecanoyl-sn-glycerol 3-phosphate -> CDP-1,2-didodecanoylglycerol + Diphosphate  (cytosol)
   Genes: WP_045672034.1

6. Phosphatidylglycerol synthase (n-C12:0), EC 2.7.8.5
   CDP-1,2-didodecanoylglycerol + Glycerol 3-phosphate -> CMP + H+ + Phosphatidylglycerophosphate (didodecanoyl, n-C12:0)  (cytosol)
   Genes: WP_045669977.1 or WP_045672059.1

7. Phosphatidylserine syntase (n-C12:0), EC 2.7.8.8
   CDP-1,2-didodecanoylglycerol + L-Serine -> CMP + H+ + Phosphatidylserine (didodecanoyl, n-C12:0)  (cytosol)
   Genes: WP_045670679.1

8. Phosphatidylserine decarboxylase (n-C12:0), EC 4.1.1.65
   H+ + Phosphatidylserine (didodecanoyl, n-C12:0) -> CO2 + Phosphatidylethanolamine (didodecanoyl, n-C12:0)  (cytosol)

9. Acyl-(acyl carrier protein):phosphate acyltransferase (C14:0)
   H+ + Myristoyl-ACP (n-C14:0ACP) + Phosphate -> Acyl carrier protein + Tetradecanoyl-phosphate (n-C14:0)  (cytosol)
   Genes: WP_045671951.1

10. Acyl-phosphate:glycerol-3-phosphate acyltransferase (C14:0)
   Glycerol 3-phosphate + Tetradecanoyl-phosphate (n-C14:0) -> 1-tetradecanoyl-sn-glycerol 3-phosphate + H+ + Phosphate  (cytosol)
   Genes: WP_045672612.1

11. 1-tetradecanoyl-sn-glycerol 3-phosphate O-acyltransferase (n-C14:0), EC 2.3.1.51
   1-tetradecanoyl-sn-glycerol 3-phosphate + Myristoyl-ACP (n-C14:0ACP) -> Acyl carrier protein + 1,2-ditetradecanoyl-sn-glycerol 3-phosphate  (cytosol)

12. CDP-diacylglycerol synthetase (n-C14:0), EC 2.7.7.41
   CTP + H+ + 1,2-ditetradecanoyl-sn-glycerol 3-phosphate -> CDP-1,2-ditetradecanoylglycerol + Diphosphate  (cytosol)
   Genes: WP_045672034.1

13. Phosphatidylglycerol synthase (n-C14:0)
   CDP-1,2-ditetradecanoylglycerol + Glycerol 3-phosphate -> CMP + H+ + Phosphatidylglycerophosphate (ditetradecanoyl, n-C14:0)  (cytosol)
   Genes: WP_045669977.1 or WP_045672059.1

14. Phosphatidylserine syntase (n-C14:0)
   CDP-1,2-ditetradecanoylglycerol + L-Serine -> CMP + H+ + Phosphatidylserine (ditetradecanoyl, n-C14:0)  (cytosol)
   Genes: WP_045670679.1

15. Phosphatidylserine decarboxylase (n-C14:0)
   H+ + Phosphatidylserine (ditetradecanoyl, n-C14:0) -> CO2 + Phosphatidylethanolamine (ditetradecanoyl, n-C14:0)  (cytosol)

16. Acyl-(acyl carrier protein):phosphate acyltransferase (C14:1)
   H+ + Phosphate + Cis-tetradec-7-enoyl-[acyl-carrier protein] (n-C14:1) -> Acyl carrier protein + Tetradecanoyl-phosphate (n-C14:1)  (cytosol)
   Genes: WP_045671951.1

17. Acyl-phosphate:glycerol-3-phosphate acyltransferase (C14:1)
   Glycerol 3-phosphate + Tetradecanoyl-phosphate (n-C14:1) -> 1-tetradec-7-enoyl-sn-glycerol 3-phosphate + H+ + Phosphate  (cytosol)
   Genes: WP_045672612.1

18. 1-tetradec-7-enoyl-sn-glycerol 3-phosphate O-acyltransferase (n-C14:1), EC 2.3.1.51
   1-tetradec-7-enoyl-sn-glycerol 3-phosphate + Cis-tetradec-7-enoyl-[acyl-carrier protein] (n-C14:1) -> Acyl carrier protein + 1,2-ditetradec-7-enoyl-sn-glycerol 3-phosphate  (cytosol)

19. CDP-diacylglycerol synthetase (n-C14:1), EC 2.7.7.41
   CTP + H+ + 1,2-ditetradec-7-enoyl-sn-glycerol 3-phosphate -> CDP-1,2-ditetradec-7-enoylglycerol + Diphosphate  (cytosol)

20. Phosphatidylserine syntase (n-C14:1)
   CDP-1,2-ditetradec-7-enoylglycerol + L-Serine -> CMP + H+ + Phosphatidylserine (ditetradec-7-enoyl, n-C14:1)  (cytosol)
   Genes: WP_045670679.1

21. Phosphatidylserine decarboxylase (n-C14:1)
   H+ + Phosphatidylserine (ditetradec-7-enoyl, n-C14:1) -> CO2 + Phosphatidylethanolamine (ditetradec-7-enoyl, n-C14:1)  (cytosol)

22. Acyl-(acyl carrier protein):phosphate acyltransferase (C16:0)
   H+ + Palmitoyl-ACP (n-C16:0ACP) + Phosphate -> Acyl carrier protein + Hexadecanoyl-phosphate (n-C16:0)  (cytosol)
   Genes: WP_045671951.1

23. Acyl-phosphate:glycerol-3-phosphate acyltransferase (C16:0)
   Glycerol 3-phosphate + Hexadecanoyl-phosphate (n-C16:0) -> 1-hexadecanoyl-sn-glycerol 3-phosphate + H+ + Phosphate  (cytosol)
   Genes: WP_045672612.1

24. 1-hexadecanoyl-sn-glycerol 3-phosphate O-acyltransferase (n-C16:0), EC 2.3.1.51
   1-hexadecanoyl-sn-glycerol 3-phosphate + Palmitoyl-ACP (n-C16:0ACP) -> Acyl carrier protein + 1,2-dihexadecanoyl-sn-glycerol 3-phosphate  (cytosol)
   Genes: WP_045672616.1

25. CDP-diacylglycerol synthetase (n-C16:0), EC 2.7.7.41
   CTP + H+ + 1,2-dihexadecanoyl-sn-glycerol 3-phosphate -> CDP-1,2-dihexadecanoylglycerol + Diphosphate  (cytosol)
   Genes: WP_045672034.1

26. CDPPT160
   CDP-1,2-dihexadecanoylglycerol + Myo-Inositol -> CMP + H+ + Phosphatidyl 1D myo inositol  (cytosol)

27. Phosphatidylglycerol synthase (n-C16:0), EC 2.7.8.5
   CDP-1,2-dihexadecanoylglycerol + Glycerol 3-phosphate -> CMP + H+ + Phosphatidylglycerophosphate (dihexadecanoyl, n-C16:0)  (cytosol)
   Genes: WP_045669977.1 or WP_045672059.1

28. Phosphatidylserine syntase (n-C16:0), EC 2.7.8.8
   CDP-1,2-dihexadecanoylglycerol + L-Serine -> CMP + H+ + Phosphatidylserine (dihexadecanoyl, n-C16:0)  (cytosol)
   Genes: WP_045670679.1

29. Phosphatidylserine decarboxylase (n-C16:0), EC 4.1.1.65
   H+ + Phosphatidylserine (dihexadecanoyl, n-C16:0) -> CO2 + Phosphatidylethanolamine (dihexadecanoyl, n-C16:0)  (cytosol)

30. Acyl-(acyl carrier protein):phosphate acyltransferase (C16:1)
   H+ + Cis-hexadec-9-enoyl-[acyl-carrier protein] (n-C16:1) + Phosphate -> Acyl carrier protein + Hexadecanoyl-phosphate (n-C16:1)  (cytosol)
   Genes: WP_045671951.1

31. Acyl-phosphate:glycerol-3-phosphate acyltransferase (C16:1)
   Glycerol 3-phosphate + Hexadecanoyl-phosphate (n-C16:1) -> 1-hexadec-9-enoyl-sn-glycerol 3-phosphate + H+ + Phosphate  (cytosol)
   Genes: WP_045672612.1

32. 1-hexadec-7-enoyl-sn-glycerol 3-phosphate O-acyltransferase (n-C16:1), EC 2.3.1.51
   1-hexadec-9-enoyl-sn-glycerol 3-phosphate + Cis-hexadec-9-enoyl-[acyl-carrier protein] (n-C16:1) -> Acyl carrier protein + 1,2-dihexadec-9-enoyl-sn-glycerol 3-phosphate  (cytosol)
   Genes: WP_045672616.1

33. CDP-diacylglycerol synthetase (n-C16:1), EC 2.7.7.41
   CTP + H+ + 1,2-dihexadec-9-enoyl-sn-glycerol 3-phosphate -> CDP-1,2-dihexadec-9-enoylglycerol + Diphosphate  (cytosol)
   Genes: WP_045672034.1

34. Phosphatidylglycerol synthase (n-C16:1), EC 2.7.8.5
   CDP-1,2-dihexadec-9-enoylglycerol + Glycerol 3-phosphate -> CMP + H+ + Phosphatidylglycerophosphate (dihexadec-9-enoyl, n-C16:1)  (cytosol)
   Genes: WP_045669977.1 or WP_045672059.1

35. Phosphatidylglycerol phosphate phosphatase (n-C16:1), EC 3.1.3.27
   H2O + Phosphatidylglycerophosphate (dihexadec-9-enoyl, n-C16:1) -> Phosphatidylglycerol (dihexadec-9-enoyl, n-C16:1) + Phosphate  (cytosol)

36. Acyl-(acyl carrier protein):phosphate acyltransferase (C18:0)
   H+ + Octadecanoyl-ACP (n-C18:0ACP) + Phosphate -> Acyl carrier protein + Octadecanoyl-phosphate (n-C18:0)  (cytosol)
   Genes: WP_045671951.1

37. Acyl-phosphate:glycerol-3-phosphate acyltransferase (C18:0)
   Glycerol 3-phosphate + Octadecanoyl-phosphate (n-C18:0) -> 1-octadecanoyl-sn-glycerol 3-phosphate + H+ + Phosphate  (cytosol)
   Genes: WP_045672612.1

38. 1-octadecanoyl-sn-glycerol 3-phosphate O-acyltransferase (n-C18:0), EC 2.3.1.51
   1-octadecanoyl-sn-glycerol 3-phosphate + Octadecanoyl-ACP (n-C18:0ACP) -> Acyl carrier protein + 1,2-dioctadecanoyl-sn-glycerol 3-phosphate  (cytosol)
   Genes: WP_045672616.1

39. CDP-diacylglycerol synthetase (n-C18:0), EC 2.7.7.41
   CTP + H+ + 1,2-dioctadecanoyl-sn-glycerol 3-phosphate -> CDP-1,2-dioctadecanoylglycerol + Diphosphate  (cytosol)
   Genes: WP_045672034.1

40. Phosphatidylglycerol synthase (n-C18:0), EC 2.7.8.5
   CDP-1,2-dioctadecanoylglycerol + Glycerol 3-phosphate -> CMP + H+ + Phosphatidylglycerophosphate (dioctadecanoyl, n-C18:0)  (cytosol)
   Genes: WP_045669977.1 or WP_045672059.1

41. Phosphatidylglycerol phosphate phosphatase (n-C18:0), EC 3.1.3.27
   H2O + Phosphatidylglycerophosphate (dioctadecanoyl, n-C18:0) -> Phosphatidylglycerol (dioctadecanoyl, n-C18:0) + Phosphate  (cytosol)

42. Phosphatidylserine syntase (n-C18:0), EC 2.7.8.8
   CDP-1,2-dioctadecanoylglycerol + L-Serine -> CMP + H+ + Phosphatidylserine (dioctadecanoyl, n-C18:0)  (cytosol)
   Genes: WP_045670679.1

43. Phosphatidylserine decarboxylase (n-C18:0), EC 4.1.1.65
   H+ + Phosphatidylserine (dioctadecanoyl, n-C18:0) -> CO2 + Phosphatidylethanolamine (dioctadecanoyl, n-C18:0)  (cytosol)

44. Acyl-(acyl carrier protein):phosphate acyltransferase (C18:1)
   H+ + Cis-octadec-11-enoyl-[acyl-carrier protein] (n-C18:1) + Phosphate -> Acyl carrier protein + Octadecanoyl-phosphate (n-C18:1)  (cytosol)
   Genes: WP_045671951.1

45. Acyl-phosphate:glycerol-3-phosphate acyltransferase (C18:1)
   Glycerol 3-phosphate + Octadecanoyl-phosphate (n-C18:1) -> 1-octadec-11-enoyl-sn-glycerol 3-phosphate + H+ + Phosphate  (cytosol)
   Genes: WP_045672612.1

46. 1-octadec-7-enoyl-sn-glycerol 3-phosphate O-acyltransferase (n-C18:1), EC 2.3.1.51
   1-octadec-11-enoyl-sn-glycerol 3-phosphate + Cis-octadec-11-enoyl-[acyl-carrier protein] (n-C18:1) -> Acyl carrier protein + 1,2-dioctadec-11-enoyl-sn-glycerol 3-phosphate  (cytosol)
   Genes: WP_045672616.1

47. CDP-diacylglycerol synthetase (n-C18:1), EC 2.7.7.41
   CTP + H+ + 1,2-dioctadec-11-enoyl-sn-glycerol 3-phosphate -> CDP-1,2-dioctadec-11-enoylglycerol + Diphosphate  (cytosol)
   Genes: WP_045672034.1

48. Phosphatidylglycerol synthase (n-C18:1), EC 2.7.8.5
   CDP-1,2-dioctadec-11-enoylglycerol + Glycerol 3-phosphate -> CMP + H+ + Phosphatidylglycerophosphate (dioctadec-11-enoyl, n-C18:1)  (cytosol)
   Genes: WP_045669977.1 or WP_045672059.1

49. Phosphatidylglycerol phosphate phosphatase (n-C18:1), EC 3.1.3.27
   H2O + Phosphatidylglycerophosphate (dioctadec-11-enoyl, n-C18:1) -> Phosphatidylglycerol (dioctadec-11-enoyl, n-C18:1) + Phosphate  (cytosol)

50. Aldose reductase (acetol)
   Acetol + H+ + NADH -> (R)-Propane-1,2-diol + NAD+  (cytosol)
   Genes: WP_045669611.1

51. Diacylglycerol kinase (n-C12:0)
   1,2-Diacyl-sn-glycerol (didodecanoyl, n-C12:0) + ATP -> ADP + H+ + 1,2-didodecanoyl-sn-glycerol 3-phosphate  (cytosol)
   Genes: WP_045671755.1

52. Diacylglycerol kinase (n-C14:0)
   1,2-Diacyl-sn-glycerol (ditetradecanoyl, n-C14:0) + ATP -> ADP + H+ + 1,2-ditetradecanoyl-sn-glycerol 3-phosphate  (cytosol)
   Genes: WP_045671755.1

53. Diacylglycerol kinase (n-C16:0), EC 2.7.1.107
   1,2-Diacyl-sn-glycerol (dihexadecanoyl, n-C16:0) + ATP -> ADP + H+ + 1,2-dihexadecanoyl-sn-glycerol 3-phosphate  (cytosol)
   Genes: WP_045671755.1

54. Diacylglycerol kinase (n-C16:1)
   1,2-Diacyl-sn-glycerol (dihexadec-9-enoyl, n-C16:1) + ATP -> ADP + H+ + 1,2-dihexadec-9-enoyl-sn-glycerol 3-phosphate  (cytosol)
   Genes: WP_045671755.1

55. Diacylglycerol kinase (n-C18:0)
   1,2-Diacyl-sn-glycerol (dioctadecanoyl, n-C18:0) + ATP -> ADP + H+ + 1,2-dioctadecanoyl-sn-glycerol 3-phosphate  (cytosol)
   Genes: WP_045671755.1

56. Diacylglycerol kinase (n-C18:1)
   1,2-Diacyl-sn-glycerol (dioctadec-11-enoyl, n-C18:1) + ATP -> ADP + H+ + 1,2-dioctadec-11-enoyl-sn-glycerol 3-phosphate  (cytosol)
   Genes: WP_045671755.1

57. Glycerophosphodiester phosphodiesterase (Glycerophosphocholine), EC 3.1.4.46
   Sn-Glycero-3-phosphocholine + H2O -> Choline + Glycerol 3-phosphate + H+  (cytosol)
   Genes: WP_045668826.1 or WP_045669479.1 or WP_052702832.1

58. Glycerol-3-phosphate acyltransferase (C12:0), EC 2.3.1.15
   Dodecanoyl-ACP (n-C12:0ACP) + Glycerol 3-phosphate -> 1-dodecanoyl-sn-glycerol 3-phosphate + Acyl carrier protein  (cytosol)
   Genes: WP_045671951.1

59. Glycerol-3-phosphate acyltransferase (C14:0), EC 2.3.1.15
   Glycerol 3-phosphate + Myristoyl-ACP (n-C14:0ACP) -> 1-tetradecanoyl-sn-glycerol 3-phosphate + Acyl carrier protein  (cytosol)
   Genes: WP_045671951.1

60. Glycerol-3-phosphate acyltransferase (C16:0), EC 2.3.1.15
   Glycerol 3-phosphate + Palmitoyl-ACP (n-C16:0ACP) -> 1-hexadecanoyl-sn-glycerol 3-phosphate + Acyl carrier protein  (cytosol)
   Genes: WP_045671951.1 or WP_045672612.1

61. Glycerol-3-phosphate acyltransferase (C16:1), EC 2.3.1.15
   Glycerol 3-phosphate + Cis-hexadec-9-enoyl-[acyl-carrier protein] (n-C16:1) -> 1-hexadec-9-enoyl-sn-glycerol 3-phosphate + Acyl carrier protein  (cytosol)
   Genes: WP_045671951.1 or WP_045672612.1

62. Glycerol-3-phosphate acyltransferase (C18:0), EC 2.3.1.15
   Glycerol 3-phosphate + Octadecanoyl-ACP (n-C18:0ACP) -> 1-octadecanoyl-sn-glycerol 3-phosphate + Acyl carrier protein  (cytosol)
   Genes: WP_045671951.1 or WP_045672612.1

63. Glycerol-3-phosphate acyltransferase (C18:1), EC 2.3.1.15
   Glycerol 3-phosphate + Cis-octadec-11-enoyl-[acyl-carrier protein] (n-C18:1) -> 1-octadec-11-enoyl-sn-glycerol 3-phosphate + Acyl carrier protein  (cytosol)
   Genes: WP_045671951.1 or WP_045672612.1

64. Glycerol-3-phosphate dehydrogenase (NAD), EC 1.1.1.94
   Glycerol 3-phosphate + NAD+ <-> Dihydroxyacetone phosphate + H+ + NADH  (cytosol)
   Genes: WP_045672611.1

65. Glycerol 3 phosphate dehydrogenase  menaquinone 7
   Glycerol 3-phosphate + Menaquinone 7 -> Dihydroxyacetone phosphate + Menaquinol 7  (cytosol)
   Genes: WP_045670092.1

66. Lysophospholipase L2 (2-acylglycerophosphoethanolamine, n-C14:1)
   2-Acyl-sn-glycero-3-phosphoethanolamine (n-C14:1) + H2O -> Sn-Glycero-3-phosphoethanolamine + H+ + Tetradecenoate (n-C14:1)  (cytosol)

67. Glycerophosphodiester phosphodiesterase (Glycerophosphoethanolamine), EC 3.1.4.46
   Sn-Glycero-3-phosphoethanolamine + H2O -> Ethanolamine + Glycerol 3-phosphate + H+  (cytosol)
   Genes: WP_045668826.1 or WP_045669479.1 or WP_052702832.1

68. 2-acyl-glycerophospho-ethanolamine acyltransferase (n-C14:1)
   2-Acyl-sn-glycero-3-phosphoethanolamine (n-C14:1) + ATP + Tetradecenoate (n-C14:1) -> AMP + Phosphatidylethanolamine (ditetradec-7-enoyl, n-C14:1) + Diphosphate  (cytosol)

69. Lysophospholipase L2 (2-acylglycerophosphoethanolamine, n-C16:0), EC 3.1.1.5
   2-Acyl-sn-glycero-3-phosphoethanolamine (n-C16:0) + H2O -> Sn-Glycero-3-phosphoethanolamine + H+ + Hexadecanoate (n-C16:0)  (cytosol)
   Genes: WP_045669447.1

70. 2-acyl-glycerophospho-glycerol acyltransferase (n-C16:0)
   2-Acyl-sn-glycero-3-phosphoglycerol (n-C16:0) + ATP + Hexadecanoate (n-C16:0) -> AMP + Phosphatidylglycerol (dihexadecanoyl, n-C16:0) + Diphosphate  (cytosol)

71. Lysophospholipase L2 (2-acylglycerophosphoethanolamine, n-C18:0), EC 3.1.1.5
   2-Acyl-sn-glycero-3-phosphoethanolamine (n-C18:0) + H2O -> Sn-Glycero-3-phosphoethanolamine + H+ + Octadecanoate (n-C18:0)  (cytosol)
   Genes: WP_045669447.1

72. Lysophospholipase L2 (2-acylglycerophosphoglycerol, n-C12:0)
   2-Acyl-sn-glycero-3-phosphoglycerol (n-C12:0) + H2O -> Dodecanoate (n-C12:0) + Glycerophosphoglycerol + H+  (cytosol)

73. 2-acyl-glycerophospho-glycerol acyltransferase (n-C12:0)
   2-Acyl-sn-glycero-3-phosphoglycerol (n-C12:0) + ATP + Dodecanoate (n-C12:0) -> AMP + Phosphatidylglycerol (didodecanoyl, n-C12:0) + Diphosphate  (cytosol)

74. Glycerophosphodiester phosphodiesterase (Glycerophosphoglycerol), EC 3.1.4.46
   Glycerophosphoglycerol + H2O -> Glycerol + Glycerol 3-phosphate + H+  (cytosol)
   Genes: WP_045668826.1 or WP_045669479.1 or WP_052702832.1

75. Phosphatidate phosphatase (periplasmic, n-C12:0)
   H2O + 1,2-didodecanoyl-sn-glycerol 3-phosphate -> 1,2-Diacyl-sn-glycerol (didodecanoyl, n-C12:0) + Phosphate  (periplasm)

76. Phosphatidate phosphatase (periplasmic, n-C14:0)
   H2O + 1,2-ditetradecanoyl-sn-glycerol 3-phosphate -> 1,2-Diacyl-sn-glycerol (ditetradecanoyl, n-C14:0) + Phosphate  (periplasm)

77. Phosphatidate phosphatase (periplasmic, n-C16:0), EC 3.1.3.4
   H2O + 1,2-dihexadecanoyl-sn-glycerol 3-phosphate -> 1,2-Diacyl-sn-glycerol (dihexadecanoyl, n-C16:0) + Phosphate  (periplasm)

78. Phosphatidate phosphatase (periplasmic, n-C16:1)
   H2O + 1,2-dihexadec-9-enoyl-sn-glycerol 3-phosphate -> 1,2-Diacyl-sn-glycerol (dihexadec-9-enoyl, n-C16:1) + Phosphate  (periplasm)

79. Phosphatidate phosphatase (periplasmic, n-C18:0)
   H2O + 1,2-dioctadecanoyl-sn-glycerol 3-phosphate -> 1,2-Diacyl-sn-glycerol (dioctadecanoyl, n-C18:0) + Phosphate  (periplasm)

80. Phosphatidate phosphatase (periplasmic, n-C18:1)
   H2O + 1,2-dioctadec-11-enoyl-sn-glycerol 3-phosphate -> 1,2-Diacyl-sn-glycerol (dioctadec-11-enoyl, n-C18:1) + Phosphate  (periplasm)

81. Phosphatidylglycerol phosphate phosphatase (periplasm, n-C14:0), EC 3.1.3.27
   H2O + Phosphatidylglycerophosphate (didodecanoyl, n-C12:0) -> Phosphatidylglycerol (didodecanoyl, n-C12:0) + Phosphate  (periplasm)

82. Phospholipase A1 (phosphatidylglycerol, n-C12:0) (periplasm)
   H2O + Phosphatidylglycerol (didodecanoyl, n-C12:0) -> 2-Acyl-sn-glycero-3-phosphoglycerol (n-C12:0) + Dodecanoate (n-C12:0) + H+  (periplasm)

83. Phosphatidylglycerol phosphate phosphatase (periplasm, n-C14:0)
   H2O + Phosphatidylglycerophosphate (ditetradecanoyl, n-C14:0) -> Phosphatidylglycerol (ditetradecanoyl, n-C14:0) + Phosphate  (periplasm)

84. Phospholipase A1 (phosphatidylglycerol, n-C14:0) (periplasm)
   H2O + Phosphatidylglycerol (ditetradecanoyl, n-C14:0) -> 2-Acyl-sn-glycero-3-phosphoglycerol (n-C14:0) + H+ + Tetradecanoate (n-C14:0)  (periplasm)

85. Phospholipase A2 (phosphatidylglycerol, n-C14:0) (periplasm)
   H2O + Phosphatidylglycerol (ditetradecanoyl, n-C14:0) -> 1-Acyl-sn-glycero-3-phosphoglycerol (n-C14:0) + H+ + Tetradecanoate (n-C14:0)  (periplasm)

86. Lysophospholipase L1 (2-acylglycerophosphoglycerol, n-C14:0) (periplasm)
   1-Acyl-sn-glycero-3-phosphoglycerol (n-C14:0) + H2O -> Glycerophosphoglycerol + H+ + Tetradecanoate (n-C14:0)  (periplasm)

87. Phosphatidylglycerol phosphate phosphatase (periplasm, n-C16:0), EC 3.1.3.27
   H2O + Phosphatidylglycerophosphate (dihexadecanoyl, n-C16:0) -> Phosphatidylglycerol (dihexadecanoyl, n-C16:0) + Phosphate  (periplasm)

88. Phospholipase A1 (phosphatidylglycerol, n-C16:0) (periplasm)
   H2O + Phosphatidylglycerol (dihexadecanoyl, n-C16:0) -> 2-Acyl-sn-glycero-3-phosphoglycerol (n-C16:0) + H+ + Hexadecanoate (n-C16:0)  (periplasm)

89. Phospholipase A2 (phosphatidylglycerol, n-C16:0) (periplasm)
   H2O + Phosphatidylglycerol (dihexadecanoyl, n-C16:0) -> 1-Acyl-sn-glycero-3-phosphoglycerol (n-C16:0) + H+ + Hexadecanoate (n-C16:0)  (periplasm)

90. Lysophospholipase L1 (2-acylglycerophosphoglycerol, n-C16:0) (periplasm)
   1-Acyl-sn-glycero-3-phosphoglycerol (n-C16:0) + H2O -> Glycerophosphoglycerol + H+ + Hexadecanoate (n-C16:0)  (periplasm)

91. Phosphatidylglycerol phosphate phosphatase (periplasm, n-C16:1), EC 3.1.3.27
   H2O + Phosphatidylglycerophosphate (dihexadec-9-enoyl, n-C16:1) -> Phosphatidylglycerol (dihexadec-9-enoyl, n-C16:1) + Phosphate  (periplasm)

92. Phospholipase A2 (phosphatidylglycerol, n-C16:1) (periplasm)
   H2O + Phosphatidylglycerol (dihexadec-9-enoyl, n-C16:1) -> 1-Acyl-sn-glycero-3-phosphoglycerol (n-C16:1) + H+ + Hexadecenoate (n-C16:1)  (periplasm)

93. Lysophospholipase L1 (2-acylglycerophosphoglycerol, n-C16:1) (periplasm)
   1-Acyl-sn-glycero-3-phosphoglycerol (n-C16:1) + H2O -> Glycerophosphoglycerol + H+ + Hexadecenoate (n-C16:1)  (periplasm)

94. Phosphatidylglycerol phosphate phosphatase (periplasm, n-C18:0), EC 3.1.3.27
   H2O + Phosphatidylglycerophosphate (dioctadecanoyl, n-C18:0) -> Phosphatidylglycerol (dioctadecanoyl, n-C18:0) + Phosphate  (periplasm)

95. Phospholipase A2 (phosphatidylglycerol, n-C18:0) (periplasm)
   H2O + Phosphatidylglycerol (dioctadecanoyl, n-C18:0) -> 1-Acyl-sn-glycero-3-phosphoglycerol (n-C18:0) + H+ + Octadecanoate (n-C18:0)  (periplasm)

96. Lysophospholipase L1 (2-acylglycerophosphoglycerol, n-C18:0) (periplasm)
   1-Acyl-sn-glycero-3-phosphoglycerol (n-C18:0) + H2O -> Glycerophosphoglycerol + H+ + Octadecanoate (n-C18:0)  (periplasm)

97. Phosphatidylglycerol phosphate phosphatase (periplasm, n-C18:1), EC 3.1.3.27
   H2O + Phosphatidylglycerophosphate (dioctadec-11-enoyl, n-C18:1) -> Phosphatidylglycerol (dioctadec-11-enoyl, n-C18:1) + Phosphate  (periplasm)

98. Phospholipase A2 (phosphatidylglycerol, n-C18:1) (periplasm)
   H2O + Phosphatidylglycerol (dioctadec-11-enoyl, n-C18:1) -> 1-Acyl-sn-glycero-3-phosphoglycerol (n-C18:1) + H+ + Octadecenoate (n-C18:1)  (periplasm)

99. Lysophospholipase L1 (2-acylglycerophosphoglycerol, n-C18:1) (periplasm)
   1-Acyl-sn-glycero-3-phosphoglycerol (n-C18:1) + H2O -> Glycerophosphoglycerol + H+ + Octadecenoate (n-C18:1)  (periplasm)

100. Phospholipase A1 (phosphatidylethanolamine, n-C14:1) (periplasm)
   H2O + Phosphatidylethanolamine (ditetradec-7-enoyl, n-C14:1) -> 2-Acyl-sn-glycero-3-phosphoethanolamine (n-C14:1) + H+ + Tetradecenoate (n-C14:1)  (periplasm)

101. Phospholipase A1 (phosphatidylethanolamine, n-C16:0) (periplasm), EC 3.1.1.32
   H2O + Phosphatidylethanolamine (dihexadecanoyl, n-C16:0) -> 2-Acyl-sn-glycero-3-phosphoethanolamine (n-C16:0) + H+ + Hexadecanoate (n-C16:0)  (periplasm)

102. Phospholipase A1 (phosphatidylethanolamine, n-C18:0) (periplasm), EC 3.1.1.32
   H2O + Phosphatidylethanolamine (dioctadecanoyl, n-C18:0) -> 2-Acyl-sn-glycero-3-phosphoethanolamine (n-C18:0) + H+ + Octadecanoate (n-C18:0)  (periplasm)

103. Phospholipase A2 (phosphatidate, n-C14:1) (periplasm), EC 3.1.1.4
   H2O + 1,2-ditetradec-7-enoyl-sn-glycerol 3-phosphate -> 1-tetradec-7-enoyl-sn-glycerol 3-phosphate + H+ + Tetradecenoate (n-C14:1)  (periplasm)

104. Lysophospholipase L1 (2-acylglycerophosphotidate, n-C14:1) (periplasm), EC 3.1.1.5
   1-tetradec-7-enoyl-sn-glycerol 3-phosphate + H2O -> Glycerol 3-phosphate + H+ + Tetradecenoate (n-C14:1)  (periplasm)

105. Phospholipase A2 (phosphatidylethanolamine, n-C12:0) (periplasm)
   H2O + Phosphatidylethanolamine (didodecanoyl, n-C12:0) -> 1-Acyl-sn-glycero-3-phosphoethanolamine (n-C12:0) + Dodecanoate (n-C12:0) + H+  (periplasm)

106. Lysophospholipase L1 (2-acylglycerophosphoethanolamine, n-C12:0) (periplasm)
   1-Acyl-sn-glycero-3-phosphoethanolamine (n-C12:0) + H2O -> Dodecanoate (n-C12:0) + Sn-Glycero-3-phosphoethanolamine + H+  (periplasm)

107. Phospholipase A2 (phosphatidylethanolamine, n-C14:0) (periplasm)
   H2O + Phosphatidylethanolamine (ditetradecanoyl, n-C14:0) -> 1-Acyl-sn-glycero-3-phosphoethanolamine (n-C14:0) + H+ + Tetradecanoate (n-C14:0)  (periplasm)

108. Lysophospholipase L1 (2-acylglycerophosphoethanolamine, n-C14:0) (periplasm)
   1-Acyl-sn-glycero-3-phosphoethanolamine (n-C14:0) + H2O -> Sn-Glycero-3-phosphoethanolamine + H+ + Tetradecanoate (n-C14:0)  (periplasm)

Genes: WP_045671951.1, WP_045672616.1, WP_045669611.1, WP_045672612.1, WP_045671755.1, WP_045672034.1, WP_045672611.1, WP_045670092.1, WP_045668826.1, WP_045669479.1, WP_052702832.1, WP_045669447.1, WP_045669977.1, WP_045672059.1, WP_045670679.1